Organism: Methylobacterium pseudosasicola. Proteins placed by automatic annotation (unreviewed entries).

Sub-pathway: L-glutamate 5-semialdehyde from L-glutamate
Step 1 of 2: glutamate 5-kinase (EC 2.7.2.11). Genes: proB (SAMN05192568_100877, A0A1I4JJQ4)
  L-glutamate + ATP = L-glutamyl 5-phosphate + ADP [RHEA:14877]
Step 2 of 2: glutamate-5-semialdehyde dehydrogenase (EC 1.2.1.41). Genes: proA (SAMN05192568_100878, A0A1I4JIQ2)
  L-glutamate 5-semialdehyde + phosphate + NADP(+) = L-glutamyl 5-phosphate + NADPH + H(+) [RHEA:19541]

Sub-pathway: L-proline from L-glutamate 5-semialdehyde
Step 1 of 1: pyrroline-5-carboxylate reductase (EC 1.5.1.2). Genes: proC (SAMN05192568_1003148, A0A1I4GPB9)
  L-proline + NADP(+) = (S)-1-pyrroline-5-carboxylate + NADPH + 2 H(+) [RHEA:14109]
  L-proline + NAD(+) = (S)-1-pyrroline-5-carboxylate + NADH + 2 H(+) [RHEA:14105]

Pathway: L-proline biosynthesis (amino-acid biosynthesis) in Methylobacterium pseudosasicola.
